A KEGG organism pathway
Organism: Crotalus tigris (Tiger rattlesnake) (Eukaryotes > Animals > Reptiles > Squamata)
Derived from the reference map by orthology, which does not show that the pathway is active here.

[Reaction sequence 1]
(1) D-Mannose => D-Mannose 6-phosphate. ATP + D-Mannose <=> ADP + D-Mannose 6-phosphate (R01326, EC 2.7.1.1). Catalysed by hexokinase: 120299364, HKDC1 (120306165), 120306167, HK3 (120314078).
(2) D-Mannose 6-phosphate <=> D-Mannose 1-phosphate (R01818, EC 5.4.2.8). Catalysed by phosphomannomutase: PMM1 (120304692), PMM2 (120310865).
(3) D-Mannose 1-phosphate => GDP-mannose. GTP + D-Mannose 1-phosphate <=> Diphosphate + GDP-mannose (R00885, EC 2.7.7.13). Catalysed by mannose-1-phosphate guanylyltransferase: GMPPB (120303997), GMPPA (120312984).

[Reaction sequence 2]
(1) GDP-mannose => GDP-4-dehydro-6-deoxy-D-mannose. GDP-mannose <=> GDP-4-dehydro-6-deoxy-D-mannose + H2O (R00888, EC 4.2.1.47). Catalysed by GDPmannose 4,6-dehydratase: GMDS (120297272).
(2) GDP-4-dehydro-6-deoxy-D-mannose => GDP-L-fucose. GDP-L-fucose + NADP+ <=> GDP-4-dehydro-6-deoxy-D-mannose + NADPH + H+ (R05692, EC 1.1.1.271). Catalysed by GDP-L-fucose synthase: GFUS (120317900).

[Further reactions]
D-Fructose 6-phosphate <=> D-Mannose 6-phosphate. D-Mannose 6-phosphate <=> D-Fructose 6-phosphate (R00772, EC 5.3.1.8). Catalysed by mannose-6-phosphate isomerase: MPI (120305534).
D-Fructose => D-Fructose 6-phosphate. ATP + D-Fructose <=> ADP + D-Fructose 6-phosphate (R00760, EC 2.7.1.1). Catalysed by hexokinase: 120299364, HKDC1, 120306167, HK3.
D-Fructose 6-phosphate => D-Fructose 1,6-bisphosphate. ATP + D-Fructose 6-phosphate <=> ADP + D-Fructose 1,6-bisphosphate (R00756, EC 2.7.1.11). Catalysed by 6-phosphofructokinase 1: PFKM (120303316), PFKP (120305357), PFKL (120317526).
D-Fructose 1,6-bisphosphate => D-Fructose 6-phosphate. D-Fructose 1,6-bisphosphate + H2O <=> D-Fructose 6-phosphate + Orthophosphate (R00762, EC 3.1.3.11). Catalysed by fructose-1,6-bisphosphatase I: 120308187, 120308188.
D-Fructose 1,6-bisphosphate <=> D-Glyceraldehyde 3-phosphate. D-Fructose 1,6-bisphosphate <=> Glycerone phosphate + D-Glyceraldehyde 3-phosphate (R01068, EC 4.1.2.13). Catalysed by fructose-bisphosphate aldolase, class I: ALDOB (120298420), ALDOA (120302227), ALDOC (120318180).
D-Glyceraldehyde 3-phosphate <=> Glycerone phosphate (R01015, EC 5.3.1.1). Catalysed by triosephosphate isomerase (TIM): TPI1 (120306103).
beta-D-Fructose 2,6-bisphosphate => D-Fructose 6-phosphate. beta-D-Fructose 2,6-bisphosphate + H2O <=> D-Fructose 6-phosphate + Orthophosphate (R00763, EC 3.1.3.46). Catalysed by 6-phosphofructo-2-kinase / fructose-2,6-biphosphatase 3: PFKFB3 (120320076); fructose-2,6-bisphosphatase: TIGAR (120317321); 6-phosphofructo-2-kinase / fructose-2,6-biphosphatase 1: PFKFB1 (120318449); 6-phosphofructo-2-kinase / fructose-2,6-biphosphatase 2: PFKFB2 (120297455); 6-phosphofructo-2-kinase / fructose-2,6-biphosphatase 4: PFKFB4 (120310130).
D-Fructose => D-Fructose 1-phosphate. ATP + D-Fructose <=> ADP + D-Fructose 1-phosphate (R00866, EC 2.7.1.3). Catalysed by ketohexokinase: KHK (120309160).
D-Fructose 1-phosphate <=> Glycerone phosphate + D-Glyceraldehyde (R02568, EC 4.1.2.13). Catalysed by fructose-bisphosphate aldolase, class I: ALDOB, ALDOA, ALDOC.
D-Glyceraldehyde => D-Glyceraldehyde 3-phosphate. ATP + D-Glyceraldehyde <=> ADP + D-Glyceraldehyde 3-phosphate (R01059, EC 2.7.1.28). Catalysed by triose/dihydroxyacetone kinase / FAD-AMP lyase (cyclizing): TKFC (120308336).
beta-D-Fructose 2,6-bisphosphate => beta-D-Fructose 6-phosphate. beta-D-Fructose 2,6-bisphosphate + H2O <=> beta-D-Fructose 6-phosphate + Orthophosphate (R02731, EC 3.1.3.46). Catalysed by 6-phosphofructo-2-kinase / fructose-2,6-biphosphatase 3: PFKFB3; fructose-2,6-bisphosphatase: TIGAR.
D-Sorbitol <=> D-Fructose. D-Sorbitol + NAD+ <=> D-Fructose + NADH + H+ (R00875, EC 1.1.1.14). Catalysed by L-iditol 2-dehydrogenase: SORD (120306365).
D-Sorbitol <=> alpha-D-Glucose. D-Sorbitol + NADP+ <=> alpha-D-Glucose + NADPH + H+ (R01787, EC 1.1.1.21). Catalysed by aldehyde reductase: 120319359.
L-Fucose => L-Fucose 1-phosphate. ATP + L-Fucose <=> ADP + L-Fucose 1-phosphate (R03161, EC 2.7.1.52). Catalysed by fucokinase: FCSK (120312618).
L-Fucose 1-phosphate <=> GDP-L-fucose. GTP + L-Fucose 1-phosphate <=> Diphosphate + GDP-L-fucose (R01951, EC 2.7.7.30). Catalysed by fucose-1-phosphate guanylyltransferase: FPGT (120300772).
L-Fucose => L-Fucono-1,5-lactone. L-Fucose + NAD+ <=> L-Fucono-1,5-lactone + NADH + H+ (R08926, EC 1.1.1.122). Catalysed by D-threo-aldose 1-dehydrogenase: HSD17B14 (120304518).
L-Fuconate => 2-Dehydro-3-deoxy-L-fuconate. L-Fuconate <=> 2-Dehydro-3-deoxy-L-fuconate + H2O (R03688, EC 4.2.1.68). Catalysed by L-fuconate dehydratase: 120303036.

The pathway described above: Fructose and mannose metabolism - Crotalus tigris (Tiger rattlesnake)
KEGG pathway ctig00051
Class: Metabolism > Carbohydrate metabolism

[Modules complete in this genome]
GDP-L-Fuc biosynthesis, GDP-Man => GDP-L-Fuc (M01016)
GDP-Man biosynthesis, Man => GDP-Man (M01015)
GDP-Man biosynthesis, Fru-6P => GDP-Man (M01000)
